A KEGG organism pathway
Organism: Lucilia sericata (common green bottle fly) (Eukaryotes > Animals > Insects > Diptera)
The steps and any description are KEGG's general ones. This genome's genes are matched to them by orthology.

Interactions and regulation (reference wiring, genes placed by orthology)
* Syb group (Syb, 119608972 [VAMP2], 119608975 [VAMP2], 119615815 [VAMP2]) activates Syx1A.
* Ykt6 activates the complex of Vti1b/Vti1a + 119608804 [STX8] + Syx7.
* Bet1 activates the complex of Sec22 + Membrin + Syx5.
* Sec22 activates the complex of Sec20 + Use1 + Syx18.

Genes
* Syx1A (119609915): syntaxin-1A isoform X1 [K04560]
* Syx7 (119607549): syntaxin-7 [K08488]
* 119608146: syntaxin-16-like [K08489]
* 119614675: syntaxin-16-like [K08489]
* Syx5 (119611799): syntaxin-5 [K08490]
* Syx17 (119609352): syntaxin-17 [K08491]
* Syx18 (119613651): syntaxin-18 [K08492]
* Vti1b (119599833): t-SNARE VTI1 [K08493]
* Vti1a (119605817): vesicle transport through interaction with t-SNAREs homolog 1A [K08493]
* Gos28 (119612543): Golgi SNAP receptor complex member 1 [K08495]
* Membrin (119602842): probable Golgi SNAP receptor complex member 2 [K08496]
* Sec20 (119606594): vesicle transport protein SEC20 [K08497]
* 119610993: syntaxin-6 [K08498]
* 119608804: syntaxin-8 [K08501]
* Bet1 (119612790): BET1 homolog [K08504]
* Use1 (119604622): vesicle transport protein USE1 [K08507]
* Syb (119601348): synaptobrevin isoform X1 [K13504]
* 119608972: vesicle-associated membrane protein 3-like [K13504]
* 119608975: vesicle-associated membrane protein 2-like [K13504]
* 119615815: vesicle-associated membrane protein 2 isoform X1 [K13504]
* Vamp7 (119612861): vesicle-associated membrane protein 7 [K08515]
* Ykt6 (119600730): synaptobrevin homolog YKT6 [K08516]
* Sec22 (119605657): vesicle-trafficking protein SEC22b-B [K08517]

This pathway is SNARE interactions in vesicular transport - Lucilia sericata (common green bottle fly).
KEGG pathway lsq04130
Class: Genetic Information Processing > Folding, sorting and degradation
